UDP-N-acetyl-alpha-D-glucosamine biosynthesis in Methanobrevibacter filiformis

Class: Nucleotide-sugar biosynthesis. Proteins placed by automatic annotation (unreviewed entries).

Sub-pathway: UDP-N-acetyl-alpha-D-glucosamine from N-acetyl-alpha-D-glucosamine 1-phosphate
Step 1 of 1: UDP-N-acetylglucosamine diphosphorylase (EC 2.7.7.23); glucosamine-1-phosphate N-acetyltransferase (EC 2.3.1.157). Genes: rmlA (MBFIL_12510, A0A166AI95)
  N-acetyl-alpha-D-glucosamine 1-phosphate + UTP + H(+) = UDP-N-acetyl-alpha-D-glucosamine + diphosphate [RHEA:13509]
  alpha-D-glucosamine 1-phosphate + acetyl-CoA = N-acetyl-alpha-D-glucosamine 1-phosphate + CoA + H(+) [RHEA:13725]
